L-lysine degradation via saccharopine pathway in Bergeyella zoohelcum ATCC 43767

Class: Amino-acid degradation. Proteins placed by automatic annotation (unreviewed entries).

Sub-pathway: glutaryl-CoA from L-lysine
Step 6 of 6: dihydrolipoyllysine-residue succinyltransferase (EC 2.3.1.61). Genes: HMPREF9699_01680 (K1LGA7)
  N(6)-[(R)-dihydrolipoyl]-L-lysyl-[protein] + succinyl-CoA = N(6)-[(R)-S(8)-succinyldihydrolipoyl]-L-lysyl-[protein] + CoA [RHEA:15213]
